# Cytoskeleton organisation > microtubular network > Kinesin microtubule-based motor protein activities > motor protein (Kinesin-5)

Organism: Brassica rapa
Source: MapMan bin assignment (PLAZA 5.0)

Genes assigned to this bin (5):
BraA01t02568Z, BraA04t17733Z, BraA04t18264Z, BraA04t18334Z, BraA05t19918Z

Identifier: 20.1.3.4
Parent bin: Cytoskeleton organisation > microtubular network > Kinesin microtubule-based motor protein activities
